# Fluorobenzoate degradation - Aequorivita iocasae
KEGG pathway aic00364
Organism: Aequorivita iocasae (Prokaryotes > Bacteria > Bacteroidota > Aequorivita)
The steps and any description are KEGG's general ones. This genome's genes are matched to them by orthology.
Class: Metabolism > Xenobiotics biodegradation and metabolism

Reactions
* 3-Fluorocatechol => 2-Fluoro-cis,cis-muconate. 3-Fluorocatechol + Oxygen <=> 2-Fluoro-cis,cis-muconate (R08114, EC 1.13.11.1). Catalysed by catechol 1,2-dioxygenase: JK629_04135.
* 4-Fluorocatechol => 3-Fluoro-cis,cis-muconate. 4-Fluorocatechol + Oxygen <=> 3-Fluoro-cis,cis-muconate (R08115, EC 1.13.11.1). Catalysed by catechol 1,2-dioxygenase: JK629_04135.
